A KEGG organism pathway
Organism: Salimicrobium sp. PL1-032A (Prokaryotes > Bacteria > Bacilli > Salimicrobium)
Derived from the reference map by orthology, which does not show that the pathway is active here.
Only part of this genome's gene assignments is listed here.

[Genes]
* ligA (U0355_12420): DNA ligase (NAD+) [K01972; EC 6.5.1.2]
* nei (U0355_00930): endonuclease VIII [K05522; EC 3.2.2.-, 4.2.99.18]
* recJ (U0355_05970): single-stranded-DNA-specific exonuclease [K07462; EC 3.1.-.-]
* mutM (U0355_05495): formamidopyrimidine-DNA glycosylase [K10563; EC 3.2.2.23, 4.2.99.18]
* nth (U0355_07110): endonuclease III [K10773; EC 3.2.2.-, 4.2.99.18]

The pathway described above: Base excision repair - Salimicrobium sp. PL1-032A
KEGG pathway sapl03410
Class: Genetic Information Processing > Replication and repair
